Pathway: Lysosome - Debaryomyces hansenii
KEGG pathway dha04142
Organism: Debaryomyces hansenii (Eukaryotes > Fungi > Ascomycetes > Pichiomycetes)
Derived from the reference map by orthology, which does not show that the pathway is active here.
Class: Cellular Processes > Transport and catabolism

Genes
DEHA2E04906g: DEHA2E04906p [K04646]
DEHA2F25586g: DEHA2F25586p [K11824]
DEHA2F24816g: DEHA2F24816p [K11825]
DEHA2C09988g: DEHA2C09988p [K11826]
DEHA2F10230g: DEHA2F10230p [K11827]
DEHA2G01518g: DEHA2G01518p [K12396]
DEHA2G21516g: DEHA2G21516p [K12397]
DEHA2G05060g: DEHA2G05060p [K12398]
DEHA2G14102g: DEHA2G14102p [K12399]
DEHA2A03300g: DEHA2A03300p [K10089]
DEHA2B11286g: DEHA2B11286p [K12391]
DEHA2F17622g: DEHA2F17622p [K12392]
DEHA2D14080g: DEHA2D14080p [K12393]
DEHA2F16742g: DEHA2F16742p [K12394]
DEHA2G15730g: DEHA2G15730p [K12404]
DEHA2A04796g: DEHA2A04796p [K12389]
DEHA2G07304g: DEHA2G07304p [K18467]
DEHA2C15312g: DEHA2C15312p [K18468]
DEHA2A12012g: DEHA2A12012p [K18466]
DEHA2D02420g: DEHA2D02420p [K07897; EC 3.6.5.2]
DEHA2D08074g: DEHA2D08074p [K07897; EC 3.6.5.2]
DEHA2D15356g: DEHA2D15356p [K02145; EC 7.1.2.2]
DEHA2E21846g: DEHA2E21846p [K02147]
DEHA2B11220g: DEHA2B11220p [K02148]
DEHA2E08932g: DEHA2E08932p [K02149]
DEHA2B05544g: DEHA2B05544p [K02150]
DEHA2C16236g: DEHA2C16236p [K02151]
DEHA2F23166g: DEHA2F23166p [K02152]
DEHA2G19184g: DEHA2G19184p [K02144]
DEHA2C08712g: DEHA2C08712p [K02154]
DEHA2G06776g: DEHA2G06776p [K02154]
DEHA2E16368g: DEHA2E16368p [K03661]
DEHA2D10032g: DEHA2D10032p [K02155]
DEHA2F11638g: DEHA2F11638p [K02155]
DEHA2F05632g: DEHA2F05632p [K02146]
DEHA2G11682g: DEHA2G11682p [K02153]
DEHA2A09020g: DEHA2A09020p [K24155]
DEHA2G08734g: DEHA2G08734p [K08515]
DEHA2B05192g: DEHA2B05192p [K20179]
DEHA2D13068g: DEHA2D13068p [K20180]
DEHA2E19668g: DEHA2E19668p [K20181]
DEHA2E10604g: DEHA2E10604p [K20182]
DEHA2D11242g: DEHA2D11242p [K20183]
DEHA2C02684g: DEHA2C02684p [K20184]
DEHA2F23452g: DEHA2F23452p [K07203; EC 2.7.11.1]
DEHA2E07810g: DEHA2E07810p [K07204]
DEHA2G10824g: DEHA2G10824p [K08266]
DEHA2F13794g: DEHA2F13794p [K11137]
DEHA2B06842g: DEHA2B06842p [K20403]
DEHA2D02574g: DEHA2D02574p [K16185]
DEHA2A12122g: DEHA2A12122p [K16186]
DEHA2E19800g: DEHA2E19800p [K22913; EC 3.1.3.-]
DEHA2G08910g: DEHA2G08910p [K00921; EC 2.7.1.150]
DEHA2D04620g: DEHA2D04620p [K12385]
DEHA2D12430g: DEHA2D12430p [K19525]
DEHA2B10846g: DEHA2B10846p [K20456]
DEHA2G17446g: DEHA2G17446p [K20463]
DEHA2F05786g: DEHA2F05786p [K15014]
DEHA2D16940g: DEHA2D16940p [K14209]
DEHA2F10318g: DEHA2F10318p [K14209]
DEHA2C13112g: DEHA2C13112p [K13289; EC 3.4.16.5]
DEHA2D02244g: DEHA2D02244p [K13289; EC 3.4.16.5]
DEHA2F18920g: DEHA2F18920p [K12373; EC 3.2.1.52]
DEHA2E09504g: DEHA2E09504p [K01192; EC 3.2.1.25]
DEHA2D05236g: DEHA2D05236p [K01052; EC 3.1.1.13]
DEHA2E14982g: DEHA2E14982p [K01052; EC 3.1.1.13]
DEHA2F08008g: DEHA2F08008p [K01074; EC 3.1.2.22]
